ADP-L-glycero-beta-D-manno-heptose biosynthesis in Photobacterium sanctipauli

Class: Nucleotide-sugar biosynthesis. Proteins placed by automatic annotation (unreviewed entries).

Sub-pathway: ADP-L-glycero-beta-D-manno-heptose from D-glycero-beta-D-manno-heptose 7-phosphate
Step 1 of 4: D-glycero-beta-D-manno-heptose-7-phosphate kinase (EC 2.7.1.167); D-glycero-beta-D-manno-heptose 1-phosphate adenylyltransferase (EC 2.7.7.70). Genes: hldE (C9I98_20895, A0A2T3NIQ5)
  D-glycero-beta-D-manno-heptose 7-phosphate + ATP = D-glycero-beta-D-manno-heptose 1,7-bisphosphate + ADP + H(+) [RHEA:27473]
  D-glycero-beta-D-manno-heptose 1-phosphate + ATP + H(+) = ADP-D-glycero-beta-D-manno-heptose + diphosphate [RHEA:27465]
Step 4 of 4: ADP-glyceromanno-heptose 6-epimerase (EC 5.1.3.20). Genes: hldD (C9I98_12980, A0A2T3NSN4)
  ADP-D-glycero-beta-D-manno-heptose = ADP-L-glycero-beta-D-manno-heptose [RHEA:17577]
